9685 (GEMsforTrophicLevels): Bile acid biosynthesis (part 1 of 2)
Organism: Felis catus
216 reactions and 79 genes.

reaction | equation | compartment | EC | gene rule | PMID
HMR_1581 | cholesterol + H+ + NADPH + O2 -> 7alpha-hydroxycholesterol + H2O + NADP+ | endoplasmic reticulum | 1.14.13.17 | ENSFCAG00000008003 | 1591235, 2106520, 7288293
HMR_1584 | 7alpha-hydroxycholesterol + NAD+ -> 7alpha-hydroxycholest-4-en-3-one + H+ + NADH | endoplasmic reticulum | 1.1.1.181 | ENSFCAG00000002594 | -
HMR_1589 | 7alpha-hydroxycholest-4-en-3-one + H+ + NADPH + O2 -> 7alpha,12alpha-dihydroxycholest-4-en-3-one + H2O + NADP+ | endoplasmic reticulum | 1.14.13.95 | ENSFCAG00000028583 | 1591235, 6806291
HMR_1590 | 7alpha-hydroxycholest-4-en-3-one + H+ + NADH + O2 -> 7alpha,12alpha-dihydroxycholest-4-en-3-one + H2O + NAD+ | endoplasmic reticulum | 1.14.13.95 | ENSFCAG00000028583 | -
Cholest-5-Ene-3Beta, 7Alpha-Diol:NAD+ 3-Oxidoreductase Bile Acid Biosynthesis | 25-hydroxycholesterol + NADP+ <-> 7alpha-hydroxycholest-4-en-3-one + H+ + NADPH | endoplasmic reticulum | 1.1.1.181 | ENSFCAG00000002594 | 12679481
HMR_1585 | 7alpha-hydroxycholesterol + NADP+ -> 7alpha-hydroxycholest-4-en-3-one + H+ + NADPH | endoplasmic reticulum | 1.1.1.181 | ENSFCAG00000002594 | 12679481
HMR_1595 | 7alpha,12alpha-dihydroxycholest-4-en-3-one + H+ + NADPH -> 7alpha,12alpha-dihydroxy-5beta-cholestan-3-one + NADP+ | cytosol | 1.3.1.3, 1.3.99.6 | ENSFCAG00000006510 | 7508385
HMR_1604 | 5beta-cholestan-3alpha,7alpha,12alpha-triol + H+ + NADPH + O2 -> 5beta-cholestane-3alpha,7alpha,12alpha,26-tetrol + H2O + NADP+ | cytosol | 1.14.13.15 | ENSFCAG00000007063 | 1591235, 271969, 4026854, 7077149
HMR_1608 | 5beta-cholestane-3alpha,7alpha,12alpha,26-tetrol + NAD+ -> 3alpha,7alpha,12alpha-trihydroxy-5beta-cholestan-26-al + H+ + NADH | cytosol | 1.14.13.15 | ENSFCAG00000007063 | 1591235, 6338006
HMR_1611 | 3alpha,7alpha,12alpha-trihydroxy-5beta-cholestan-26-al + H2O + NAD+ -> 3alpha,7alpha,12alpha-trihydroxy-5beta-cholestanate + 2 H+ + NADH | cytosol | 1.14.13.15 | ENSFCAG00000007063 | 1591235, 5723340, 5914340
Cholate Coenzyme A Ligase | 3alpha,7alpha,12alpha-trihydroxy-5beta-cholestanate + ATP + CoA -> 25(R)THCA-CoA + AMP + PPi | cytosol | 6.2.1.7 | ENSFCAG00000003754 or ENSFCAG00000011025 | 10479480, 10749848, 11980911
RE2626 | H2O + NADP+ + 3alpha,7alpha,12alpha-trihydroxy-5beta-cholestan-27-al <-> 3alpha,7alpha,12alpha-trihydroxy-5beta-cholestanate + 2 H+ + NADPH | cytosol | - | - | 9210654, 9660774
Aldehyde Dehydrogenase (NAD+) | 3alpha,7alpha,12alpha-trihydroxy-5beta-cholestanate + 2 H+ + NADH <-> H2O + NAD+ + 3alpha,7alpha,12alpha-trihydroxy-5beta-cholestan-27-al | cytosol | 1.2.1.3 | ENSFCAG00000004312 or ENSFCAG00000005186 | 1591235
RE3252 | 5beta-cholestane-3alpha,7alpha,12alpha,27,27-pentaol <-> H2O + 3alpha,7alpha,12alpha-trihydroxy-5beta-cholestan-27-al | cytosol | - | - | 9210654, 9660774
HMR_1803 | 3alpha,7alpha,12alpha-trihydroxy-5beta-cholestan-26-al + H+ + NADH <-> 5beta-cholestane-3alpha,7alpha,12alpha,27-tetraol + NAD+ | cytosol | 1.14.13.15 | ENSFCAG00000007063 | 9660774
HMR_1804 | 5beta-cholestane-3alpha,7alpha,12alpha,27-tetraol + H+ + NADPH + O2 -> 5beta-cholestane-3alpha,7alpha,12alpha,27,27-pentaol + H2O + NADP+ | cytosol | 1.14.13.- | ENSFCAG00000007063 or ENSFCAG00000013762 or ENSFCAG00000047986 | 9210654, 9660774
RE3251 | 5beta-cholestane-3alpha,7alpha,12alpha,26-tetrol + H+ + NADPH + O2 -> 5beta-cholestane-3alpha,7alpha,12alpha,27,27-pentaol + H2O + NADP+ | cytosol | - | - | 9210654, 9660774
HMR_1605 | 5beta-cholestan-3alpha,7alpha,12alpha-triol + H+ + NADPH + O2 -> 5beta-cholestane-3alpha,7alpha,12alpha,26-tetrol + H2O + NADP+ | mitochondria | 1.14.13.15 | ENSFCAG00000007063 | 1708392, 2019602, 9660774
HMR_1609 | 5beta-cholestane-3alpha,7alpha,12alpha,26-tetrol + NAD+ -> 3alpha,7alpha,12alpha-trihydroxy-5beta-cholestan-26-al + H+ + NADH | mitochondria | 1.14.13.15 | ENSFCAG00000007063 | -
HMR_1613 | 3alpha,7alpha,12alpha-trihydroxy-5beta-cholestan-26-al + NADH + O2 -> 3alpha,7alpha,12alpha-trihydroxy-5beta-cholestanate + H2O + NAD+ | mitochondria | 1.14.13.15 | ENSFCAG00000007063 | -
RE2626M | 3alpha,7alpha,12alpha-trihydroxy-5beta-cholestan-27-al + H2O + NADP+ <-> 3alpha,7alpha,12alpha-trihydroxy-5beta-cholestanate + 2 H+ + NADPH | mitochondria | - | ENSFCAG00000007063 | 9210654, 9660774
Aldehyde Dehydrogenase (NAD+) | 3alpha,7alpha,12alpha-trihydroxy-5beta-cholestanate + 2 H+ + NADH -> 3alpha,7alpha,12alpha-trihydroxy-5beta-cholestan-27-al + H2O + NAD+ | mitochondria | 1.2.1.3 | ENSFCAG00000002741 or ENSFCAG00000022000 or ENSFCAG00000031152 | 1591235
HMR_1806 | 3alpha,7alpha,12alpha-trihydroxy-5beta-cholestan-27-al + H+ + NADH <-> 5beta-cholestane-3alpha,7alpha,12alpha,27-tetraol + NAD+ | mitochondria | 1.14.13.15 | ENSFCAG00000007063 | 9660774
HMR_1802 | 5beta-cholestan-3alpha,7alpha,12alpha-triol + H+ + NADPH + O2 <-> 5beta-cholestane-3alpha,7alpha,12alpha,27-tetraol + H2O + NADP+ | mitochondria | 1.14.13.- | ENSFCAG00000007063 or ENSFCAG00000013762 or ENSFCAG00000047986 | 9660774, 9210654
HMR_1805 | 5beta-cholestane-3alpha,7alpha,12alpha,27-tetraol + H+ + NADPH + O2 -> 5beta-cholestane-3alpha,7alpha,12alpha,27,27-pentaol + H2O + NADP+ | mitochondria | 1.14.13.- | ENSFCAG00000007063 or ENSFCAG00000013762 or ENSFCAG00000047986 | 9210654, 9660774
Cholestanetriol 26-Monooxygenase | 3alpha,7alpha,12alpha-trihydroxy-5beta-cholestan-27-al + H2O <-> 5beta-cholestane-3alpha,7alpha,12alpha,27,27-pentaol | mitochondria | 1.14.13.15 | ENSFCAG00000007063 | 9210654, 9660774
RE2625M | 5beta-cholestane-3alpha,7alpha,12alpha,26-tetrol + NAD+ <-> 3alpha,7alpha,12alpha-trihydroxy-5beta-cholestan-27-al + H+ + NADH | mitochondria | 1.14.13.67 | ENSFCAG00000007063 | 9660774
HMR_1614 | 3alpha,7alpha,12alpha-trihydroxy-5beta-cholestan-26-al + NADPH + O2 -> 3alpha,7alpha,12alpha-trihydroxy-5beta-cholestanate + H2O + NADP+ | mitochondria | 1.14.13.15 | ENSFCAG00000007063 | 1708392, 9660774
HMR_1610 | 5beta-cholestane-3alpha,7alpha,12alpha,26-tetrol + NADP+ -> 3alpha,7alpha,12alpha-trihydroxy-5beta-cholestan-26-al + H+ + NADPH | mitochondria | 1.14.13.15 | ENSFCAG00000007063 | 1708392, 9660774
RE3251 | 5beta-cholestane-3alpha,7alpha,12alpha,26-tetrol + H+ + NADPH + O2 -> 5beta-cholestane-3alpha,7alpha,12alpha,27,27-pentaol + H2O + NADP+ | mitochondria | - | ENSFCAG00000007063 | 9210654, 9660774
HMR_1624 | 3alpha,7alpha,12alpha-trihydroxy-5beta-cholestanate + ATP + CoA -> 25(R)THCA-CoA + AMP + PPi | endoplasmic reticulum | 6.2.1.7 | ENSFCAG00000003754 or ENSFCAG00000011025 | 10198260, 3183523, 8301225
Alpha-Methylacyl Coenzyme A Racemase | 25(R)THCA-CoA -> 25(S)THCA-CoA | endoplasmic reticulum | 5.1.99.4 | ENSFCAG00000019309 | -
HMR_1625 | 3alpha,7alpha,12alpha-trihydroxy-5beta-cholestanate + ATP + CoA -> 25(R)THCA-CoA + AMP + PPi | peroxisome | 6.2.1.7 | ENSFCAG00000003754 or ENSFCAG00000011025 | -
HMR_1632 | 25(R)THCA-CoA -> 25(S)THCA-CoA | peroxisome | 5.1.99.4 | ENSFCAG00000019309 | 11864182, 11060344, 10709654
HMR_1638 | 25(S)THCA-CoA + FADH2 + O2 -> 3alpha,7alpha,12alpha-trihydroxy-5beta-cholest-24-enoyl-CoA + FAD + 2 H2O | peroxisome | 1.3.3.6, 1.17.99.- | ENSFCAG00000005765 or ENSFCAG00000015294 | -
HMR_1642 | 3alpha,7alpha,12alpha-trihydroxy-5beta-cholest-24-enoyl-CoA + H2O -> (24R,25R)3alpha,7alpha,12alpha,24-tetrahydroxy-5beta-cholestanoyl-CoA | peroxisome | 4.2.1.107 | ENSFCAG00000007134 and ENSFCAG00000008425 and ENSFCAG00000012872 | 8902629
HMR_1646 | (24R,25R)3alpha,7alpha,12alpha,24-tetrahydroxy-5beta-cholestanoyl-CoA + NAD+ -> 3alpha,7alpha,12alpha-trihydroxy-5beta-24-oxocholestanoyl-CoA + H+ + NADH | peroxisome | 1.1.1.35, 1.1.1.211 | ENSFCAG00000007134 and ENSFCAG00000008425 and ENSFCAG00000012872 | 11330072
HMR_1652 | 3alpha,7alpha,12alpha-trihydroxy-5beta-24-oxocholestanoyl-CoA + CoA -> choloyl-CoA + propanoyl-CoA | peroxisome | 2.3.1.176, 2.3.1.16 | ENSFCAG00000009880 or ENSFCAG00000012872 or ENSFCAG00000026485 | 1121274, 11356164, 6378901
HMR_1663 | choloyl-CoA + H2O -> cholate + CoA + H+ | peroxisome | 3.1.2.27 | ENSFCAG00000001888 | 11454857, 10944470, 10817395, 11673457
HMR_1667 | choloyl-CoA + taurine -> CoA + taurocholate | peroxisome | 2.3.1.65 | ENSFCAG00000025396 | 10884298, 12239217, 12543708, 15026425, 3741411, 6884990
Bile Acid Coenzyme A: Amino Acid N-Acyltransferase | choloyl-CoA + glycine -> CoA + glycocholate | peroxisome | 2.3.1.65 | ENSFCAG00000025396 | -
Hydroxysteroid (17-Beta) Dehydrogenase 4 | 3alpha,7alpha,12alpha-trihydroxy-5beta-cholest-24-enoyl-CoA + H+ + NADPH + O2 -> 3alpha,7alpha,12alpha-trihydroxy-5beta-24-oxocholestanoyl-CoA + H2O + NADP+ | peroxisome | 3.10.1.1 | ENSFCAG00000008425 | -
HMR_1639 | 25(S)THCA-CoA + O2 -> 3alpha,7alpha,12alpha-trihydroxy-5beta-cholest-24-enoyl-CoA + H2O2 | peroxisome | 1.3.3.6, 1.17.99.- | ENSFCAG00000005765 or ENSFCAG00000015294 | 11356170, 8943006
Alpha-Methylacyl Coenzyme A Racemase | 25(R)THCA-CoA -> 25(S)THCA-CoA | mitochondria | 5.1.99.4 | ENSFCAG00000019309 | 11864182, 11060344, 10709654
Acyl Coenzyme A Oxidase | 25(S)THCA-CoA + O2 -> 3alpha,7alpha,12alpha-trihydroxy-5beta-cholest-24-enoyl-CoA + H2O2 | mitochondria | 1.3.3.6, 1.17.99.- | ENSFCAG00000005765 or ENSFCAG00000015294 | 10709654
Propanoyl Coenzyme A C-Acyltransferase | 3alpha,7alpha,12alpha-trihydroxy-5beta-24-oxocholestanoyl-CoA + CoA -> choloyl-CoA + propanoyl-CoA | mitochondria | 2.3.1.176, 2.3.1.16 | ENSFCAG00000009880 or ENSFCAG00000012872 or ENSFCAG00000026485 | 1121274, 11356164, 6378901
HMR_1662 | choloyl-CoA + H2O -> cholate + CoA + H+ | mitochondria | 3.1.2.27 | ENSFCAG00000001888 | 11454857, 10944470, 10817395, 11673457
HMR_3799 | H2O + propanoyl-CoA -> CoA + H+ + propanoate | mitochondria | 3.1.2.2 | ENSFCAG00000006323 or ENSFCAG00000025396 or ENSFCAG00000034073 | 11013297
Propionyl Coenzyme A C2-Trimethyltridecanoyltransferase | CoA + O2 + 25(R)DHCA-CoA <-> H2O + propanoyl-CoA + chenodeoxycholoyl-CoA | mitochondria | 2.3.1.154 | ENSFCAG00000026485 | 10706581
Palmitoyl Coenzyme A Hydrolase | H2O + chenodeoxycholoyl-CoA <-> CoA + H+ + Chenodeoxycholate | mitochondria | 3.1.2.2 | ENSFCAG00000006323 | 10817395, 10944470, 11454857, 11673457
HMR_1659 | ATP [cytosol] + choloyl-CoA [cytosol] + H2O [cytosol] -> ADP [cytosol] + choloyl-CoA [peroxisome] + H+ [cytosol] + Pi [cytosol] | several | - | ENSFCAG00000004034 or ENSFCAG00000004035 or ENSFCAG00000004036 or ENSFCAG00000004037 or ENSFCAG00000004038 or ENSFCAG00000004039 or ENSFCAG00000004040 or ENSFCAG00000008614 or ENSFCAG00000033410 or ENSFCAG00000043991 or ENSFCAG00000048808 or ENSFCAG00000053741 | 18619829
HMR_1660 | choloyl-CoA + H2O -> cholate + CoA + H+ | cytosol | 3.1.2.27 | ENSFCAG00000001888 | 10884298
HMR_1830 | cholate + H2O + NADP+ -> 3alpha,12alpha-dihydroxy-5beta-cholanate + H+ + NADPH + O2 | cytosol | 1.14.13.17 | ENSFCAG00000008003 | 12393855, 11344576
HMR_1832 | 3alpha,12alpha-dihydroxy-5beta-cholanate + ATP + CoA <-> AMP + deoxycholoyl-CoA + PPi | cytosol | 6.2.1.7 | ENSFCAG00000003754 or ENSFCAG00000011025 | 6639941
HMR_1835 | CoA + H+ + taurodeoxycholate <-> deoxycholoyl-CoA + taurine | cytosol | 2.3.1.65 | ENSFCAG00000025396 | 11980911, 10884298
HMR_10069 | deoxycholoyl-CoA + glycine -> CoA + glycodeoxycholate | cytosol | - | - | -
Glycodeoxycholate Amidohydrolase | 3alpha,12alpha-dihydroxy-5beta-cholanate + glycine + H+ <-> glycodeoxycholate + H2O | cytosol | 3.5.1.24 | - | -
HMR_1668 | choloyl-CoA + taurine -> CoA + taurocholate | cytosol | 2.3.1.65 | ENSFCAG00000025396 | 10884298, 12239217, 12543708, 15026425, 3741411, 6884990
HMR_1723 | chenodeoxycholoyl-CoA + taurine -> CoA + taurochenodeoxycholate | cytosol | 2.3.1.65 | ENSFCAG00000025396 | 12810727, 6884990
Taurochenodeoxycholic acid 6alpha-hydroxylase | NADPH + O2 + taurochenodeoxycholate -> H2O + NADP+ + Taurohyocholic acid; N-(3alpha,6alpha,7alpha-Trihydroxy-5beta-cholan-24-oyl)taurine | cytosol | 1.14.13.97 | ENSFCAG00000023135 or ENSFCAG00000040455 or ENSFCAG00000046713 | 10216279, 17263554
HMR_1841 | AMP + H+ + PPi + taurolithocholate <-> ATP + lithocholate + taurine | cytosol | 6.2.1.-, 2.3.1.65 | ENSFCAG00000025396 | 11980911
Lithocholic acid 1beta-hydroxylase | 2 H+ + lithocholate + NADPH + O2 -> H2O + hyodeoxycholate + NADP+ | cytosol | 1.14.13.97 | ENSFCAG00000023135 or ENSFCAG00000040455 or ENSFCAG00000046713 | -
HMR_10121 | ATP + CoA + hyodeoxycholate -> AMP + H+ + PPi + hyodeoxycholoyl-CoA | cytosol | 6.2.1.7 | - | -
HMR_10122 | H2O + hyodeoxycholoyl-CoA -> CoA + hyodeoxycholate | cytosol | - | - | -
HMR_10123 | taurine + hyodeoxycholoyl-CoA -> CoA + H+ + tauro-hyodeoxycholic acid | cytosol | - | - | -
HMR_10124 | glycine + hyodeoxycholoyl-CoA -> CoA + H+ + glycohyodeoxycholic acid | cytosol | - | - | -
HMR_1839 | H+ + lithocholate + NADPH + O2 -> 3alpha,12alpha-dihydroxy-5beta-cholanate + H2O + NADP+ | cytosol | 1.14.13.95 | ENSFCAG00000028583 | 11980911
3-dehydro-deoxycholic acid formation | 3alpha,12alpha-dihydroxy-5beta-cholanate + H+ + NADPH + O2 -> 2 H2O + NADP+ + 3-dehydro-Deoxycholate | cytosol | 1.14.13.97 | ENSFCAG00000023135 or ENSFCAG00000040455 or ENSFCAG00000046713 | 15708356, 17263554
HMR_1844 | AMP + glycolithocholate + H+ + PPi <-> ATP + glycine + lithocholate | cytosol | 6.2.1.-, 2.3.1.65 | ENSFCAG00000025396 | 11980911
HMR_1670 | choloyl-CoA + glycine -> CoA + glycocholate | cytosol | 2.3.1.65 | ENSFCAG00000025396 | 10884298, 12239217, 12543708, 15026425, 3741411, 6884990
HMR_1722 | chenodeoxycholoyl-CoA + glycine -> CoA + glycochenodeoxycholate | cytosol | 2.3.1.65 | ENSFCAG00000025396 | 12810727, 6884990
Formation of Glycoursodeoxycholate | glycine + Ursodeoxycholyl Coenzyme A -> CoA + glycoursodeoxycholate | cytosol | - | ENSFCAG00000025396 | 11344576, 6631218
Transport of Bile Acid, Glycoursodeoxycholate, Active Transport | ATP [cytosol] + glycoursodeoxycholate [cytosol] + H2O [cytosol] -> ADP [cytosol] + glycoursodeoxycholate [extracellular] + H+ [cytosol] + Pi [cytosol] | several | - | ENSFCAG00000005280 or ENSFCAG00000006114 or ENSFCAG00000012340 | 19498215
HMR_10108 | glycine + hyocholoyl-CoA -> CoA + H+ + glycohyocholic acid | cytosol | - | - | 12810727, 6884990
HMR_10114 | glycine + dehydrocholoyl-CoA -> CoA + H+ + glycodehydrocholic acid | cytosol | - | - | 12810727, 6884990
HMR_10131 | glycine + ursodeoxycholoyl-CoA -> CoA + glycoursodeoxycholate | cytosol | - | - | -
3-dehydro-lithocholic acid formation | H+ + lithocholate + NADPH + O2 -> 2 H2O + NADP+ + 3-dehydro-Lithocholate | cytosol | 1.14.13.97 | ENSFCAG00000023135 or ENSFCAG00000040455 or ENSFCAG00000046713 | 15708356, 17263554
HMR_3911 | H+ + NADH + taurine <-> H2O + hypotaurine + NAD+ | cytosol | 1.8.1.3 | - | 13979247, 16680556, 7295801
HMR_8759 | 2 hypotaurine + O2 -> 2 taurine | cytosol | - | - | -
Formation of Tauroursodeoxycholate | taurine + Ursodeoxycholyl Coenzyme A -> CoA + tauroursodeoxycholate | cytosol | - | ENSFCAG00000025396 | 11344576, 6631218
Transport of Bile Acid, Tauroursodeoxycholate, Active Transport | ATP [cytosol] + H2O [cytosol] + tauroursodeoxycholate [cytosol] -> ADP [cytosol] + H+ [cytosol] + Pi [cytosol] + tauroursodeoxycholate [extracellular] | several | - | ENSFCAG00000005280 or ENSFCAG00000006114 or ENSFCAG00000012340 | 19498215
HMR_10093 | taurine + alpha-muricholoyl-CoA -> CoA + H+ + tauro-alpha-muricholic acid | cytosol | - | - | 12810727, 6884990
HMR_10096 | taurine + beta-muricholoyl-CoA -> CoA + H+ + tauro-beta-muricholic acid | cytosol | - | - | 12810727, 6884990
HMR_10099 | taurine + omega-muricholoyl-CoA -> CoA + H+ + tauro-omega-muricholic acid | cytosol | - | - | 12810727, 6884990
HMR_10107 | taurine + hyocholoyl-CoA -> CoA + H+ + taurohyocholic acid | cytosol | - | - | 12810727, 6884990
HMR_10113 | taurine + dehydrocholoyl-CoA -> CoA + H+ + taurodehydrocholic acid | cytosol | - | - | 12810727, 6884990
HMR_10130 | taurine + ursodeoxycholoyl-CoA -> CoA + tauroursodeoxycholate | cytosol | - | - | -
3-dehydrocholic acid formation | cholate + H+ + NADPH + O2 -> 2 H2O + NADP+ + 3-Dehydrocholic acid; 3oxo-7alpha,12alpha-Dihydroxy-5beta-cholan-24-oic acid | cytosol | 1.14.13.97 | ENSFCAG00000023135 or ENSFCAG00000040455 or ENSFCAG00000046713 | 15708356, 17263554
Cholestanetriol 26-Monooxygenase | 5beta-cholestane-3alpha,7alpha-diol + H+ + NADPH + O2 -> 5beta-cholestane-3alpha,7alpha,26-triol + H2O + NADP+ | cytosol | 1.14.13.15 | ENSFCAG00000007063 | 1708392, 2019602, 9660774
HMR_1684 | 3alpha,7alpha-dihydroxy-5beta-cholestan-26-al + H+ + NADH <-> 5beta-cholestane-3alpha,7alpha,26-triol + NAD+ | cytosol | 1.1.1.1 | ENSFCAG00000005005 or ENSFCAG00000005009 or ENSFCAG00000030205 or ENSFCAG00000030377 | 5487878, 6338006, 6379302
HMR_1682 | 5beta-cholestane-3alpha,7alpha-diol + H+ + NADPH + O2 -> 5beta-cholestane-3alpha,7alpha,26-triol + H2O + NADP+ | mitochondria | 1.14.13.15 | ENSFCAG00000007063 | 1708392, 2019602, 9660774
Cholestanetriol 26-Monooxygenase | 5beta-cholestane-3alpha,7alpha,26-triol + NADP+ -> 3alpha,7alpha-dihydroxy-5beta-cholestan-26-al + H+ + NADPH | mitochondria | 1.14.13.15 | ENSFCAG00000007063 | 1708392, 9660774
HMR_1693 | 3alpha,7alpha-dihydroxy-5beta-cholestan-26-al + NADPH + O2 -> 3alpha,7alpha-dihydroxy-5beta-cholestanate + H2O + NADP+ | mitochondria | 1.14.13.15 | ENSFCAG00000007063 | 1708392, 9660774
RE1807 | 3alpha,7alpha-dihydroxy-5beta-cholestan-26-al + H2O + NADP+ <-> 3alpha,7alpha-dihydroxy-5beta-cholestanate + 2 H+ + NADPH | mitochondria | 1.14.13.67 | ENSFCAG00000007063 | 9660774
RE1804M | 5beta-cholestane-3alpha,7alpha,26-triol + NAD+ <-> 3alpha,7alpha-dihydroxy-5beta-cholestan-26-al + H+ + NADH | mitochondria | 1.5.3.11 | ENSFCAG00000007063 | 9660774
5-Beta-Cytochrome P450, Family 27, Subfamily A, Polypeptide 1 | 5beta-cholestane-3alpha,7alpha,26-triol + H+ + NADPH + O2 -> 3alpha,7alpha-dihydroxy-5beta-cholestan-26-al + 2 H2O + NADP+ | mitochondria | 1.14.13.15 | ENSFCAG00000007063 | -
HMR_1687 | 5beta-cholestane-3alpha,7alpha-diol + H+ + NADPH + O2 -> 5beta-cholestane-3alpha,7alpha,27-triol + H2O + NADP+ | mitochondria | 1.14.15.15 | ENSFCAG00000007063 | 11454857
HMR_1689 | 5beta-cholestane-3alpha,7alpha,27-triol + NAD+ -> 3alpha,7alpha-dihydroxy-5beta-cholestan-27-al + H+ + NADH | mitochondria | 1.14.15.15 | ENSFCAG00000007063 | 9660774
HMR_1691 | 3alpha,7alpha-dihydroxy-5beta-cholestan-27-al + H2O + NADP+ -> 3alpha,7alpha-dihydroxy-5beta-cholestanate + 2 H+ + NADPH | mitochondria | 1.14.13.15 | ENSFCAG00000007063 | 9660774
HMR_1699 | 3alpha,7alpha-dihydroxy-5beta-cholestanate + ATP + CoA -> 25(R)DHCA-CoA + AMP + PPi | endoplasmic reticulum | 6.2.1.28, 6.2.1.7 | ENSFCAG00000003754 or ENSFCAG00000011025 | 10198260, 12543708, 3183523
Alpha-Methylacyl Coenzyme A Racemase (Reductase) | 25(R)DHCA-CoA + 0.5 O2 -> H2O + 3alpha,7alpha-dihydroxy-5beta-cholest-24-enoyl-CoA | endoplasmic reticulum | 5.1.99.4 | ENSFCAG00000019309 | -
HMR_1700 | 3alpha,7alpha-dihydroxy-5beta-cholestanate + ATP + CoA -> 25(R)DHCA-CoA + AMP + PPi | peroxisome | 6.2.1.28, 6.2.1.7 | ENSFCAG00000003754 or ENSFCAG00000011025 | 10198260, 12543708, 3183523
HMR_1703 | 25(R)DHCA-CoA <-> 25(S)DHCA-CoA | peroxisome | 5.1.99.4 | ENSFCAG00000019309 | 7649182, 11060344, 10655068
HMR_1704 | 25(S)DHCA-CoA + O2 -> 3alpha,7alpha-dihydroxy-5beta-cholest-24-enoyl-CoA + H2O2 | peroxisome | 1.17.99.3 | ENSFCAG00000002210 | 8943006, 8387517
3Alpha, 7Alpha, 12Alpha-Trihydroxy-5Beta-Cholest-24-Enoyl Coenzyme A Hydratase | 3alpha,7alpha-dihydroxy-5beta-cholest-24-enoyl-CoA + H2O -> (24R,25R)3alpha,7alpha,24-trihydroxy-5beta-cholestanoyl-CoA | peroxisome | 4.2.1.107 | ENSFCAG00000007134 and ENSFCAG00000008425 and ENSFCAG00000012872 | 8902629
HMR_1708 | (24R,25R)3alpha,7alpha,24-trihydroxy-5beta-cholestanoyl-CoA + NAD+ -> 3alpha,7alpha-dihydroxy-24-oxo-5beta-cholestanoyl coa + H+ + NADH | peroxisome | 4.2.1.107 | ENSFCAG00000007134 and ENSFCAG00000008425 and ENSFCAG00000012872 | 8902629
HMR_1710 | 3alpha,7alpha-dihydroxy-24-oxo-5beta-cholestanoyl coa + CoA -> chenodeoxycholoyl-CoA + propanoyl-CoA | peroxisome | 2.3.1.176, 2.3.1.154 | ENSFCAG00000009880 or ENSFCAG00000012872 or ENSFCAG00000026485 | 1703300, 10706581